L-methionine biosynthesis via salvage pathway in Streptomyces acidicola

Class: Amino-acid biosynthesis. Proteins placed by automatic annotation (unreviewed entries).

Sub-pathway: L-methionine from S-methyl-5-thio-alpha-D-ribose 1-phosphate
Step 1 of 6: S-methyl-5-thioribose-1-phosphate isomerase (EC 5.3.1.23). Genes: mtnA (FPZ41_32640, A0A5N8X1Z6)
  5-(methylsulfanyl)-alpha-D-ribose 1-phosphate = 5-(methylsulfanyl)-D-ribulose 1-phosphate [RHEA:19989]
